Calcium signaling pathway - Echinops telfairi (small Madagascar hedgehog)
KEGG pathway etf04020
Organism: Echinops telfairi (small Madagascar hedgehog) (Eukaryotes > Animals > Mammals > other Eutheria)
The steps and any description are KEGG's general ones. This genome's genes are matched to them by orthology.
Class: Environmental Information Processing > Signal transduction

Ca2+ that enters the cell from the outside is a principal source of signal Ca2+. Entry of Ca2+ is driven by the presence of a large electrochemical gradient across the plasma membrane. Cells use this external source of signal Ca2+ by activating various entry channels with widely different properties. The voltage-operated channels (VOCs) are found in excitable cells and generate the rapid Ca2+ fluxes that control fast cellular processes. There are many other Ca2+-entry channels, such as the receptor-operated channels (ROCs), for example the NMDA (N-methyl-D-aspartate) receptors (NMDARs) that respond to glutamate. There also are second-messenger-operated channels (SMOCs) and store-operated channels (SOCs). The other principal source of Ca2+ for signalling is the internal stores that are located primarily in the endoplasmic/sarcoplasmic reticulum (ER/SR), in which inositol-1,4,5-trisphosphate receptors (IP3Rs) or ryanodine receptors (RYRs) regulate the release of Ca2+. The principal activator of these channels is Ca2+ itself and this process of Ca2+-induced Ca2+ release is central to the mechanism of Ca2+ signalling. Various second messengers or modulators also control the release of Ca2+. IP3, which is generated by pathways using different isoforms of phospholipase C (PLCbeta, delta, epsilon, gamma and zeta), regulates the IP3Rs. Cyclic ADP-ribose (cADPR) releases Ca2+ via RYRs. Nicotinic acid adenine dinucleotide phosphate (NAADP) may activate a distinct Ca2+ release mechanism on separate acidic Ca2+ stores. Ca2+ release via the NAADP-sensitive mechanism may also feedback onto either RYRs or IP3Rs. cADPR and NAADP are generated by CD38. This enzyme might be sensitive to the cellular metabolism, as ATP and NADH inhibit it. The influx of Ca2+ from the environment or release from internal stores causes a very rapid and dramatic increase in cytoplasmic calcium concentration, which has been widely exploited for signal transduction. Some proteins, such as troponin C (TnC) involved in muscle contraction, directly bind to and sense Ca2+. However, in other cases Ca2+ is sensed through intermediate calcium sensors such as calmodulin (CALM).

## Interactions and regulation (reference wiring, genes placed by orthology)
Key: -> activation, -| inhibition, => induced expression, =| repressed expression, --- binding, -+- dissociation, ..> indirect effect, -/- lost interaction, ... state change.
SLC8A2/SLC8A1/SLC8A3 is linked to Sodium cation and Calcium cation (relation type not given)
Calcium cation is linked to PLCD4/PLCD3/PLCD1 and MCU (relation type not given)
PLCD4/PLCD3/PLCD1 is linked to ITPR1/ITPR2/ITPR3 via D-myo-Inositol 1,4,5-trisphosphate
PLCD4/PLCD3/PLCD1 is linked to PRKCA/PRKCB/PRKCG via Diacylglycerol
ITPR1/ITPR2/ITPR3 is linked to Calcium cation (relation type not given)
PRKCA/PRKCB/PRKCG is linked to Calcium cation (relation type not given)
CHRM1 group (CHRM1, CHRM3, CHRM5, ADRB1, ADRB2, ADRB3, DRD1, HRH2, HTR4, HTR5A, HTR6, HTR7, ADORA2A, ADORA2B, DRD5) -> 101654894 [GNAS]/101650626 [GNAS]
101654894 [GNAS]/101650626 [GNAS] -> ADCY1 group (ADCY1, ADCY2, ADCY3, ADCY4, ADCY7, ADCY8, ADCY9)
ADCY1 group is linked to PRKACB/PRKACA via 3',5'-Cyclic AMP
PRKACB/PRKACA -| PLN (phosphorylation)
PLN -| ATP2A3/ATP2A2/ATP2A1
ATP2A3/ATP2A2/ATP2A1 is linked to Calcium cation (relation type not given)
ATP2B2 group (ATP2B2, ATP2B4, ATP2B1, ATP2B3) is linked to Calcium cation (relation type not given)
STIM1/STIM2 -> ORAI1/ORAI2/ORAI3
ORAI1/ORAI2/ORAI3 is linked to Calcium cation (relation type not given)
SLN/MRLN -| ATP2A3/ATP2A2/ATP2A1
The complex of VDAC1 group (VDAC1, VDAC2, VDAC3, 101653907 [VDAC1]) + PPIF/101642037 [PPIF] + SLC25A5 group (SLC25A5, SLC25A31, SLC25A4, 101648707 [SLC25A4S], 101655091 [SLC25A4S], 101653289 [SLC25A4S], 101649341 [SLC25A4S]) is linked to Calcium cation (relation type not given)
TNNC1/TNNC2 is linked to Calcium cation (relation type not given)
CACNA1C group (CACNA1C, CACNA1D, CACNA1F, CACNA1S) is linked to Calcium cation (relation type not given)
CACNA1C group -> RYR1/RYR2/RYR3
RYR1/RYR2/RYR3 is linked to Calcium cation (relation type not given)
CACNA1A/CACNA1B/CACNA1E is linked to Calcium cation (relation type not given)
CACNA1G/CACNA1H/CACNA1I is linked to Calcium cation (relation type not given)
CHRNA7 group (CHRNA7, GRIN1, GRIN2A, GRIN2B, GRIN2C, GRIN3A, GRIN3B, P2RX1, P2RX2, P2RX3, P2RX4, P2RX5, P2RX6, P2RX7) is linked to Calcium cation (relation type not given)
HRC --- TRDN
HRC --- ATP2A3/ATP2A2/ATP2A1
PHKG1 group (PHKG1, PHKG2, PHKA1, PHKA2, PHKB) --- CALML6 group (CALML6, CALM3, CALML3, CALML5, CALM1, CALML4, CALM2, 115871000 [CALM], 101651650 [CALM], 101638094 [CALM])
CALML6 group -> MYLK2 group (MYLK2, MYLK3, MYLK4, MYLK); PDE1A/PDE1C/PDE1B; ADCY1/ADCY3/ADCY8
CALML6 group is linked to Calcium cation (relation type not given)
CALML6 group --- NOS1/NOS2/NOS3
PPP3CA group (PPP3CA, PPP3CB, PPP3CC, PPP3R1, PPP3R2) --- CALML6 group
PPP3CA group -> NFATC1 group (NFATC1, NFATC2, NFATC3, NFATC4); TFEB (dephosphorylation)
CAMK1 group (CAMK1, CAMK1D, CAMK1G, CAMK2G, CAMK2D, CAMK2A, CAMK2B, CAMK4) --- CALML6 group
EGF group (EGF, TGFA, PDGFA, PDGFB, PDGFC, PDGFD, FGF1, FGF2, FGF6, FGF7, FGF5, FGF3, FGF20, FGF18, FGF9, FGF16, FGF17, FGF22, FGF8, FGF19, FGF21, FGF23, VEGFA, VEGFB, VEGFD, VEGFC, NGF, HGF, MST1, GDNF) -> EGFR group (EGFR, ERBB2, ERBB3, ERBB4, PDGFRA, PDGFRB, FGFR1, FGFR2, FGFR3, FGFR4, FLT1, FLT4, KDR, NTRK1, NTRK2, MET, MST1R, RET, 101663738 [NTRK3])
EGFR group -> PLCG1/PLCG2
PLCG1/PLCG2 is linked to ITPR1/ITPR2/ITPR3 via D-myo-Inositol 1,4,5-trisphosphate
PLCG1/PLCG2 is linked to PRKCA/PRKCB/PRKCG via Diacylglycerol
F2R group (F2R, BDKRB1, BDKRB2, CHRM1, CHRM2, CHRM3, ADRA1A, ADRA1B, ADRA1D, HRH1, HTR2B, HTR2C, HTR2A, AGTR1, GRPR, CCKAR, CCKBR, CXCR4, EDNRA, EDNRB, NTSR1, TACR1, TACR2, TACR3, AVPR1A, AVPR1B, OXTR, LHCGR, PTGER1, PTGER3, PTGFR, TBXA2R, PTAFR, TRHR, LTB4R2, CYSLTR1, CYSLTR2, GRM1, GRM5, 101658791 [TRHR], 101663878 [TRHR]) -> GNA11 group (GNA11, GNA14, GNA15, 101637893 [GNAQ])
GNA11 group -> PLCB3 group (PLCB3, PLCB1, PLCB4, 101650582 [PLCB])
PLCB3 group is linked to ITPR1/ITPR2/ITPR3 via D-myo-Inositol 1,4,5-trisphosphate
PLCB3 group is linked to PRKCA/PRKCB/PRKCG via Diacylglycerol
PLCE1 is linked to ITPR1/ITPR2/ITPR3 via D-myo-Inositol 1,4,5-trisphosphate
PLCE1 is linked to PRKCA/PRKCB/PRKCG via Diacylglycerol
PLCE1 is linked to 3',5'-Cyclic AMP (relation type not given)
PLCZ1 is linked to ITPR1/ITPR2/ITPR3 via D-myo-Inositol 1,4,5-trisphosphate
PLCZ1 is linked to PRKCA/PRKCB/PRKCG via Diacylglycerol
CASQ1/CASQ2 --- the complex of TRDN + ASPH + RYR1/RYR2/RYR3
PTK2B is linked to Calcium cation (relation type not given)
CD38 is linked to RYR1/RYR2/RYR3 via Cyclic ADP-ribose
CD38 is linked to ATP and NADH (relation type not given)
CD38 is linked to TPCN1/TPCN2 via Nicotinic acid adenine dinucleotide phosphate
TPCN1/TPCN2 is linked to Calcium cation (relation type not given)
SPHK1/SPHK2 is linked to Sphingosine 1-phosphate (relation type not given)
1-Phosphatidyl-1D-myo-inositol 3,5-bisphosphate is linked to TPCN1/TPCN2 and MCOLN1/MCOLN2/MCOLN3 (relation type not given)
MCOLN1/MCOLN2/MCOLN3 is linked to Calcium cation (relation type not given)
ITPKC/ITPKA/ITPKB is linked to Calcium cation (relation type not given)

## Genes
SLC8A2 (101640703): sodium/calcium exchanger 2 isoform X2 [K05849]
SLC8A1 (101650159): sodium/calcium exchanger 1 isoform X13 [K05849]
SLC8A3 (101656329): sodium/calcium exchanger 3 isoform X1 [K05849]
ATP2B2 (101638053): plasma membrane calcium-transporting ATPase 2 isoform X3 [K05850; EC 7.2.2.10]
ATP2B4 (101640649): plasma membrane calcium-transporting ATPase 4 [K05850; EC 7.2.2.10]
ATP2B1 (101663487): plasma membrane calcium-transporting ATPase 1 isoform X2 [K05850; EC 7.2.2.10]
ATP2B3 (101656980): plasma membrane calcium-transporting ATPase 3 isoform X2 [K05850; EC 7.2.2.10]
CHRM1 (101641566): muscarinic acetylcholine receptor M1 [K04129]
CHRM3 (101641017): muscarinic acetylcholine receptor M3 [K04131]
CHRM5 (101649961): muscarinic acetylcholine receptor M5 [K04133]
ADORA2A (101649788): adenosine receptor A2a [K04266]
ADORA2B (101651597): adenosine receptor A2b [K04267]
ADRB1 (101640655): beta-1 adrenergic receptor [K04141]
ADRB2 (101661554): beta-2 adrenergic receptor [K04142]
ADRB3 (101645981): beta-3 adrenergic receptor [K04143]
DRD1 (101638207): D(1A) dopamine receptor [K04144]
DRD5 (101660946): D(1B) dopamine receptor [K05840]
HRH2 (101656843): histamine H2 receptor [K04150]
HTR4 (101646621): 5-hydroxytryptamine receptor 4 [K04160]
HTR5A (101638675): 5-hydroxytryptamine receptor 5A [K04161]
HTR6 (101651163): 5-hydroxytryptamine receptor 6 [K04162]
HTR7 (101638667): 5-hydroxytryptamine receptor 7 [K04163]
101654894: guanine nucleotide-binding protein G(s) subunit alpha [K04632]
101650626: neuroendocrine secretory protein 55 [K04632]
ADCY1 (101661014): adenylate cyclase type 1 [K08041; EC 4.6.1.1]
ADCY2 (101645045): adenylate cyclase type 2 [K08042; EC 4.6.1.1]
ADCY3 (101646509): adenylate cyclase type 3 [K08043; EC 4.6.1.1]
ADCY4 (101644952): adenylate cyclase type 4 isoform X1 [K08044; EC 4.6.1.1]
ADCY7 (101640587): LOW QUALITY PROTEIN: adenylate cyclase type 7 [K08047; EC 4.6.1.1]
ADCY8 (101652236): adenylate cyclase type 8 isoform X1 [K08048; EC 4.6.1.1]
ADCY9 (101662031): adenylate cyclase type 9 [K08049; EC 4.6.1.1]
PRKACB (101649991): cAMP-dependent protein kinase catalytic subunit beta isoform X1 [K04345; EC 2.7.11.11]
PRKACA (101645802): cAMP-dependent protein kinase catalytic subunit alpha isoform X2 [K04345; EC 2.7.11.11]
PLN (101644023): cardiac phospholamban [K05852]
SLN (115872249): sarcolipin [K22642]
MRLN (105978472): myoregulin [K22643]
ATP2A3 (101661059): sarcoplasmic/endoplasmic reticulum calcium ATPase 3 [K05853; EC 7.2.2.10]
ATP2A2 (101639123): sarcoplasmic/endoplasmic reticulum calcium ATPase 2 [K05853; EC 7.2.2.10]
ATP2A1 (101651580): sarcoplasmic/endoplasmic reticulum calcium ATPase 1 [K05853; EC 7.2.2.10]
HRC (101652951): sarcoplasmic reticulum histidine-rich calcium-binding protein isoform X1 [K23450]
STIM1 (101653254): stromal interaction molecule 1 isoform X2 [K16059]
STIM2 (101657107): stromal interaction molecule 2 [K18196]
ORAI1 (101641227): calcium release-activated calcium channel protein 1 [K16056]
ORAI2 (101654503): protein orai-2 [K16057]
ORAI3 (101663618): protein orai-3 [K16058]
CACNA1C (101656925): voltage-dependent L-type calcium channel subunit alpha-1C [K04850]
CACNA1D (101651425): voltage-dependent L-type calcium channel subunit alpha-1D isoform X1 [K04851]
CACNA1F (101662493): voltage-dependent L-type calcium channel subunit alpha-1F [K04853]
CACNA1S (101658956): voltage-dependent L-type calcium channel subunit alpha-1S [K04857]
CACNA1A (101655311): voltage-dependent P/Q-type calcium channel subunit alpha-1A [K04344]
CACNA1B (101659681): voltage-dependent N-type calcium channel subunit alpha-1B [K04849]
CACNA1E (101654417): voltage-dependent R-type calcium channel subunit alpha-1E [K04852]
CACNA1G (101659216): voltage-dependent T-type calcium channel subunit alpha-1G isoform X1 [K04854]
CACNA1H (101653041): voltage-dependent T-type calcium channel subunit alpha-1H [K04855]
CACNA1I (101650625): voltage-dependent T-type calcium channel subunit alpha-1I isoform X2 [K04856]
CHRNA7 (101656805): neuronal acetylcholine receptor subunit alpha-7 [K04809]
GRIN1 (101650392): glutamate receptor ionotropic, NMDA 1 isoform X2 [K05208]
GRIN2A (101648867): glutamate receptor ionotropic, NMDA 2A [K05209]
GRIN2B (101644422): glutamate receptor ionotropic, NMDA 2B [K05210]
GRIN2C (101638487): glutamate receptor ionotropic, NMDA 2C [K05211]
GRIN3A (101647654): glutamate receptor ionotropic, NMDA 3A [K05213]
GRIN3B (101652370): LOW QUALITY PROTEIN: glutamate receptor ionotropic, NMDA 3B [K05214]
P2RX1 (101661372): P2X purinoceptor 1 [K05215]
P2RX2 (101650151): P2X purinoceptor 2 [K05216]
P2RX3 (101650088): P2X purinoceptor 3 [K05217]
P2RX4 (101660262): P2X purinoceptor 4 isoform X2 [K05218]
P2RX5 (101662627): P2X purinoceptor 5 isoform X1 [K05219]
P2RX6 (101643153): P2X purinoceptor 6 [K05221]
P2RX7 (101639980): P2X purinoceptor 7 isoform X1 [K05220]
RYR1 (101646433): ryanodine receptor 1 [K04961]
RYR2 (101639879): ryanodine receptor 2 [K04962]
RYR3 (101645879): ryanodine receptor 3 [K04963]
TRDN (101652278): triadin [K23449]
CASQ1 (101649051): calsequestrin-1 [K23468]
CASQ2 (101639368): calsequestrin-2 [K23445]
ASPH (101650909): aspartyl/asparaginyl beta-hydroxylase isoform X1 [K00476; EC 1.14.11.16]
CYSLTR1 (101649691): cysteinyl leukotriene receptor 1 [K04322]
CYSLTR2 (101660191): cysteinyl leukotriene receptor 2 [K04323]
CHRM2 (101644587): muscarinic acetylcholine receptor M2 [K04130]
ADRA1A (101661011): alpha-1A adrenergic receptor [K04135]
ADRA1B (101639901): alpha-1B adrenergic receptor [K04136]
ADRA1D (101662191): alpha-1D adrenergic receptor [K04137]
AGTR1 (101646805): type-1 angiotensin II receptor [K04166]
EDNRA (101639554): endothelin-1 receptor [K04197]
EDNRB (101650653): endothelin receptor type B [K04198]
F2R (101652507): proteinase-activated receptor 1 [K03914]
GRM1 (101644342): metabotropic glutamate receptor 1 isoform X1 [K04603]
GRM5 (101659445): metabotropic glutamate receptor 5 [K04604]
GRPR (101655149): gastrin-releasing peptide receptor [K04169]
HRH1 (101646563): histamine H1 receptor [K04149]
HTR2B (101655523): 5-hydroxytryptamine receptor 2B [K04157]
HTR2C (101660797): 5-hydroxytryptamine receptor 2C [K04157]
HTR2A (101647368): 5-hydroxytryptamine receptor 2A [K04157]
LHCGR (101639820): lutropin-choriogonadotropic hormone receptor [K04248]
NTSR1 (101644419): neurotensin receptor type 1 [K04211]
OXTR (101646351): oxytocin receptor [K04229]
AVPR1A (101640456): vasopressin V1a receptor [K04226]
AVPR1B (101649150): vasopressin V1b receptor [K04227]
LTB4R2 (101639060): leukotriene B4 receptor 2 [K04297]
PTAFR (101652395): platelet-activating factor receptor [K04279]
PTGER1 (101650300): prostaglandin E2 receptor EP1 subtype [K04258]
PTGER3 (101656035): prostaglandin E2 receptor EP3 subtype [K04260]
PTGFR (101653835): prostaglandin F2-alpha receptor [K04262]
BDKRB1 (101657267): B1 bradykinin receptor [K03915]
BDKRB2 (101662833): B2 bradykinin receptor [K03916]
TACR1 (101640170): substance-P receptor [K04222]
TACR2 (101660757): substance-K receptor [K04223]
TACR3 (101641515): neuromedin-K receptor [K04224]
TBXA2R (101645256): thromboxane A2 receptor [K04264]
101658791: thyrotropin-releasing hormone receptor-like [K04282]
TRHR (101639158): thyrotropin-releasing hormone receptor [K04282]
101663878: thyrotropin-releasing hormone receptor-like [K04282]
CCKAR (101651778): cholecystokinin receptor type A [K04194]
CCKBR (101649473): gastrin/cholecystokinin type B receptor [K04195]
CXCR4 (101658890): C-X-C chemokine receptor type 4 [K04189]
101637893: guanine nucleotide-binding protein G(q) subunit alpha [K04634]
GNA11 (101648105): guanine nucleotide-binding protein subunit alpha-11 [K04635]
GNA14 (101664176): guanine nucleotide-binding protein subunit alpha-14 [K04636]
GNA15 (101660937): guanine nucleotide-binding protein subunit alpha-15 [K04637]
EGF (101645300): pro-epidermal growth factor [K04357]
TGFA (101659761): protransforming growth factor alpha [K08774]
PDGFA (101657212): platelet-derived growth factor subunit A [K04359]
PDGFB (101642424): platelet-derived growth factor subunit B [K17386]
PDGFC (101647643): platelet-derived growth factor C [K05450]
PDGFD (101654830): platelet-derived growth factor D isoform X1 [K05450]
FGF1 (101654974): fibroblast growth factor 1 [K18496]
FGF2 (101640090): fibroblast growth factor 2 [K18497]
FGF6 (101657384): fibroblast growth factor 6 [K04358]
FGF7 (101655892): fibroblast growth factor 7 [K04358]
FGF5 (101645725): fibroblast growth factor 5 isoform X1 [K04358]
FGF3 (101658407): fibroblast growth factor 3 [K04358]
FGF20 (101654224): fibroblast growth factor 20 [K04358]
FGF18 (101659774): fibroblast growth factor 18 [K04358]
FGF9 (101641057): fibroblast growth factor 9 [K04358]
FGF16 (101645168): fibroblast growth factor 16 [K04358]
FGF17 (101649614): fibroblast growth factor 17 isoform X1 [K04358]
FGF22 (101656763): fibroblast growth factor 22 [K04358]
FGF8 (101644233): fibroblast growth factor 8 [K04358]
FGF19 (101657770): fibroblast growth factor 19 [K22603]
FGF21 (101645758): fibroblast growth factor 21 [K22429]
FGF23 (101659280): fibroblast growth factor 23 [K22428]
VEGFA (101655464): vascular endothelial growth factor A [K05448]
VEGFB (101650383): vascular endothelial growth factor B [K16858]
VEGFD (101664676): vascular endothelial growth factor D isoform X1 [K05449]
VEGFC (101649959): vascular endothelial growth factor C [K05449]
NGF (101658298): beta-nerve growth factor [K02582]
HGF (101659919): hepatocyte growth factor isoform X1 [K05460]
MST1 (101638022): hepatocyte growth factor-like protein isoform X2 [K23441]
GDNF (101644402): glial cell line-derived neurotrophic factor isoform X1 [K05452]
EGFR (101652848): epidermal growth factor receptor [K04361; EC 2.7.10.1]
ERBB2 (101647544): receptor tyrosine-protein kinase erbB-2 [K05083; EC 2.7.10.1]
ERBB3 (101663176): LOW QUALITY PROTEIN: receptor tyrosine-protein kinase erbB-3 [K05084; EC 2.7.10.1]
ERBB4 (101652176): receptor tyrosine-protein kinase erbB-4 isoform X1 [K05085; EC 2.7.10.1]
PDGFRA (101663213): platelet-derived growth factor receptor alpha [K04363; EC 2.7.10.1]
PDGFRB (101650381): platelet-derived growth factor receptor beta isoform X1 [K05089; EC 2.7.10.1]
FGFR1 (101650479): fibroblast growth factor receptor 1 isoform X1 [K04362; EC 2.7.10.1]
FGFR2 (101658234): fibroblast growth factor receptor 2 isoform X4 [K05093; EC 2.7.10.1]
FGFR3 (101644525): LOW QUALITY PROTEIN: fibroblast growth factor receptor 3 [K05094; EC 2.7.10.1]
FGFR4 (101644075): fibroblast growth factor receptor 4 isoform X1 [K05095; EC 2.7.10.1]
FLT1 (101653928): vascular endothelial growth factor receptor 1 [K05096; EC 2.7.10.1]
FLT4 (101648303): vascular endothelial growth factor receptor 3 [K05097; EC 2.7.10.1]
KDR (101643189): vascular endothelial growth factor receptor 2 isoform X1 [K05098; EC 2.7.10.1]
NTRK1 (101647167): high affinity nerve growth factor receptor [K03176; EC 2.7.10.1]
NTRK2 (101654367): BDNF/NT-3 growth factors receptor isoform X1 [K04360; EC 2.7.10.1]
101663738: NT-3 growth factor receptor [K05101; EC 2.7.10.1]
MET (101651069): hepatocyte growth factor receptor [K05099; EC 2.7.10.1]
MST1R (101661143): macrophage-stimulating protein receptor [K05100; EC 2.7.10.1]
RET (101651034): proto-oncogene tyrosine-protein kinase receptor Ret [K05126; EC 2.7.10.1]
PLCD4 (101660344): 1-phosphatidylinositol 4,5-bisphosphate phosphodiesterase delta-4 [K05857; EC 3.1.4.11]
PLCD3 (101648979): 1-phosphatidylinositol 4,5-bisphosphate phosphodiesterase delta-3 [K05857; EC 3.1.4.11]
PLCD1 (101643603): 1-phosphatidylinositol 4,5-bisphosphate phosphodiesterase delta-1 [K05857; EC 3.1.4.11]
PLCB3 (101651304): 1-phosphatidylinositol 4,5-bisphosphate phosphodiesterase beta-3 isoform X1 [K05858; EC 3.1.4.11]
101650582: 1-phosphatidylinositol 4,5-bisphosphate phosphodiesterase beta-2 [K05858; EC 3.1.4.11]
PLCB1 (101647679): 1-phosphatidylinositol 4,5-bisphosphate phosphodiesterase beta-1 [K05858; EC 3.1.4.11]
PLCB4 (101656854): 1-phosphatidylinositol 4,5-bisphosphate phosphodiesterase beta-4 isoform X3 [K05858; EC 3.1.4.11]
PLCG1 (101651012): 1-phosphatidylinositol 4,5-bisphosphate phosphodiesterase gamma-1 [K01116; EC 3.1.4.11]
PLCG2 (101644253): 1-phosphatidylinositol 4,5-bisphosphate phosphodiesterase gamma-2 [K05859; EC 3.1.4.11]
PLCE1 (101659910): 1-phosphatidylinositol 4,5-bisphosphate phosphodiesterase epsilon-1 [K05860; EC 3.1.4.11]
PLCZ1 (101645146): 1-phosphatidylinositol 4,5-bisphosphate phosphodiesterase zeta-1 [K05861; EC 3.1.4.11]
ITPR1 (101654141): inositol 1,4,5-trisphosphate receptor type 1 [K04958]
ITPR2 (101638553): inositol 1,4,5-trisphosphate receptor type 2 [K04959]
ITPR3 (101657031): inositol 1,4,5-trisphosphate receptor type 3 [K04960]
CD38 (101650242): ADP-ribosyl cyclase/cyclic ADP-ribose hydrolase 1 [K01242; EC 3.2.2.6, 2.4.99.20]
TPCN1 (101645230): two pore channel protein 1 [K16896]
TPCN2 (101656226): two pore channel protein 2 [K14077]
MCOLN1 (101658961): mucolipin-1 [K04992]
MCOLN2 (101644103): mucolipin-2 [K04993]
MCOLN3 (101647809): mucolipin-3 isoform X1 [K04994]
SPHK1 (101653999): sphingosine kinase 1 [K04718; EC 2.7.1.91]
SPHK2 (101647651): sphingosine kinase 2 isoform X2 [K04718; EC 2.7.1.91]
MCU (101640880): calcium uniporter protein, mitochondrial [K20858]
VDAC1 (101656727): voltage-dependent anion-selective channel protein 1 [K05862]
101653907: voltage-dependent anion-selective channel protein 1-like [K05862]
VDAC2 (101649902): voltage-dependent anion-selective channel protein 2 [K15040]
VDAC3 (101642569): voltage-dependent anion-selective channel protein 3 isoform X2 [K15041]
SLC25A5 (101638395): ADP/ATP translocase 2 [K05863]
SLC25A31 (101643848): ADP/ATP translocase 4 [K05863]
101648707: ADP/ATP translocase 2 [K05863]
101655091: ADP/ATP translocase 3 [K05863]
SLC25A4 (101646088): ADP/ATP translocase 1 [K05863]
101653289: LOW QUALITY PROTEIN: ADP/ATP translocase 2-like [K05863]
101649341: ADP/ATP translocase 2-like [K05863]
101642037: LOW QUALITY PROTEIN: peptidyl-prolyl cis-trans isomerase F, mitochondrial-like [K09565; EC 5.2.1.8]
PPIF (101638230): peptidyl-prolyl cis-trans isomerase F, mitochondrial [K09565; EC 5.2.1.8]
TNNC1 (101649244): troponin C, slow skeletal and cardiac muscles [K05865]
TNNC2 (101654143): troponin C, skeletal muscle [K12042]
115871000: calmodulin-A-like [K02183]
101651650: neo-calmodulin-like [K02183]
CALML6 (101662569): calmodulin-like protein 6 [K02183]
CALM3 (101656820): calmodulin-3 [K02183]
101638094: calmodulin-alpha-like [K02183]
CALML3 (101650375): calmodulin-like protein 3 [K02183]
CALML5 (101662916): calmodulin-like protein 5 [K02183]
CALM1 (101654870): calmodulin-1 [K02183]
CALML4 (101649322): calmodulin-like protein 4 isoform X1 [K02183]
CALM2 (101643468): calmodulin-2 [K02183]
PHKG1 (101638911): phosphorylase b kinase gamma catalytic chain, skeletal muscle/heart isoform [K00871; EC 2.7.11.19]
PHKG2 (101638689): phosphorylase b kinase gamma catalytic chain, liver/testis isoform [K00871; EC 2.7.11.19]
PHKA1 (101649142): phosphorylase b kinase regulatory subunit alpha, skeletal muscle isoform [K07190]
PHKA2 (101651797): phosphorylase b kinase regulatory subunit alpha, liver isoform isoform X1 [K07190]
PHKB (101641208): phosphorylase b kinase regulatory subunit beta isoform X1 [K07190]
MYLK2 (101654866): myosin light chain kinase 2, skeletal/cardiac muscle [K00907; EC 2.7.11.18]
MYLK3 (101647217): myosin light chain kinase 3 isoform X1 [K00907; EC 2.7.11.18]
MYLK4 (101660330): myosin light chain kinase family member 4 [K00907; EC 2.7.11.18]
MYLK (101647140): myosin light chain kinase, smooth muscle isoform X1 [K00907; EC 2.7.11.18]
CAMK1 (101643172): calcium/calmodulin-dependent protein kinase type 1 isoform X1 [K08794; EC 2.7.11.17]
CAMK1D (101658184): calcium/calmodulin-dependent protein kinase type 1D [K08794; EC 2.7.11.17]
CAMK1G (101650821): calcium/calmodulin-dependent protein kinase type 1G [K08794; EC 2.7.11.17]
CAMK2G (101644337): calcium/calmodulin-dependent protein kinase type II subunit gamma [K04515; EC 2.7.11.17]
CAMK2D (101651457): calcium/calmodulin-dependent protein kinase type II subunit delta isoform X3 [K04515; EC 2.7.11.17]
CAMK2A (101664486): calcium/calmodulin-dependent protein kinase type II subunit alpha isoform X1 [K04515; EC 2.7.11.17]
CAMK2B (101638605): calcium/calmodulin-dependent protein kinase type II subunit beta isoform X1 [K04515; EC 2.7.11.17]
CAMK4 (101662137): calcium/calmodulin-dependent protein kinase type IV [K05869; EC 2.7.11.17]
PPP3CA (101639952): serine/threonine-protein phosphatase 2B catalytic subunit alpha isoform [K04348; EC 3.1.3.16]
PPP3CB (101642124): serine/threonine-protein phosphatase 2B catalytic subunit beta isoform isoform X4 [K04348; EC 3.1.3.16]
PPP3CC (101638696): serine/threonine-protein phosphatase 2B catalytic subunit gamma isoform isoform X1 [K04348; EC 3.1.3.16]
PPP3R1 (101660901): calcineurin subunit B type 1 [K06268]
PPP3R2 (101647023): calcineurin subunit B type 2 [K06268]
TFEB (101637982): transcription factor EB [K15590]
NFATC1 (101641174): nuclear factor of activated T-cells, cytoplasmic 1 isoform X1 [K04446]
NFATC2 (101639478): nuclear factor of activated T-cells, cytoplasmic 2 [K17332]
NFATC3 (101664022): nuclear factor of activated T-cells, cytoplasmic 3 [K17333]
NFATC4 (101645262): nuclear factor of activated T-cells, cytoplasmic 4 isoform X1 [K17334]
NOS1 (101649945): nitric oxide synthase, brain [K13240; EC 1.14.13.39]
NOS2 (101657111): nitric oxide synthase, inducible [K13241; EC 1.14.13.39]
NOS3 (101644765): nitric oxide synthase, endothelial [K13242; EC 1.14.13.39]
PDE1A (101647930): calcium/calmodulin-dependent 3',5'-cyclic nucleotide phosphodiesterase 1A [K13755; EC 3.1.4.17]
PDE1C (101654179): calcium/calmodulin-dependent 3',5'-cyclic nucleotide phosphodiesterase 1C isoform X1 [K13755; EC 3.1.4.17]
PDE1B (101641281): calcium/calmodulin-dependent 3',5'-cyclic nucleotide phosphodiesterase 1B isoform X1 [K13755; EC 3.1.4.17]
PTK2B (101661831): protein-tyrosine kinase 2-beta [K05871; EC 2.7.10.2]
ITPKC (101646917): inositol-trisphosphate 3-kinase C [K00911; EC 2.7.1.127]
ITPKA (101654969): inositol-trisphosphate 3-kinase A [K00911; EC 2.7.1.127]
ITPKB (101661270): inositol-trisphosphate 3-kinase B [K00911; EC 2.7.1.127]
PRKCA (101638289): protein kinase C alpha type [K02677; EC 2.7.11.13]
PRKCB (101657103): protein kinase C beta type [K19662; EC 2.7.11.13]
PRKCG (101651846): protein kinase C gamma type [K19663; EC 2.7.11.13]

## Compounds on the reference map, across all species
ATP; NADH; Calcium cation; Diacylglycerol; 3',5'-Cyclic AMP; D-myo-Inositol 1,4,5-trisphosphate; Sodium cation; Sphingosine 1-phosphate; 1-Phosphatidyl-1D-myo-inositol 3,5-bisphosphate; Cyclic ADP-ribose; Nicotinic acid adenine dinucleotide phosphate

## Related pathways
MAPK signaling pathway; Phosphatidylinositol signaling system; Apoptosis; Long-term potentiation; Long-term depression
